# Viral life cycle - HIV-1 - Chrysemys picta (western painted turtle)
KEGG pathway cpic03250
Organism: Chrysemys picta (western painted turtle) (Eukaryotes > Animals > Reptiles > Testudines)
Projected from a reference pathway through KEGG orthologs, so not all of it need apply to this organism.
Class: Genetic Information Processing > Information processing in viruses

## Interactions and regulation (reference wiring, genes placed by orthology)
HGS binds TSG101.
PPIA binds TNPO3.
TNPO3 binds CPSF7/CPSF6.
CPSF7/CPSF6 binds TNPO3.
TNPO3 binds PPIA.
RAN binds XPO1.
AFF4 binds CDK9, CCNT2/CCNT1, ELL/ELL2/ELL3 and MLLT3/MLLT1.
CDK9 phosphorylates NELFA/NELFB/NELFCD and SUPT4H1/SUPT5H.

## Genes
FURIN (101931781): furin isoform X1 [K01349; EC 3.4.21.75]
CDK9 (101938190): cyclin-dependent kinase 9 [K02211; EC 2.7.11.22, 2.7.11.23]
PPIA (101933683): peptidyl-prolyl cis-trans isomerase A [K03767; EC 5.2.1.8]
101938036: LOW QUALITY PROTEIN: C-C chemokine receptor type 5-like [K04180]
101938305: C-C chemokine receptor type 5-like [K04180]
101938581: C-C chemokine receptor type 5-like [K04180]
101938931: C-C chemokine receptor type 5-like [K04180]
CXCR4 (101934476): C-X-C chemokine receptor type 4 [K04189]
EP300 (101930946): histone acetyltransferase p300 [K04498; EC 2.3.1.48]
CREBBP (101940582): CREB-binding protein isoform X3 [K04498; EC 2.3.1.48]
KAT2B (101938841): histone acetyltransferase KAT2B isoform X1 [K06062; EC 2.3.1.48]
KAT2A (101941570): histone acetyltransferase KAT2A [K06062; EC 2.3.1.48]
CD4 (101943745): T-cell surface glycoprotein CD4 [K06454]
RAN (101952069): GTP-binding nuclear protein Ran [K07936]
PIN1 (101930894): peptidyl-prolyl cis-trans isomerase NIMA-interacting 1 [K09578; EC 5.2.1.8]
MAP1B (101942339): microtubule-associated protein 1 [K10429]
MAP1S (101945751): microtubule-associated protein 1 [K10429]
MAP1A (101951809): microtubule-associated protein 1 [K10429]
SMARCB1 (101932314): SWI/SNF-related matrix-associated actin-dependent regulator of chromatin subfamily B member 1 [K11648]
101947983: E3 SUMO-protein ligase RanBP2 [K12172; EC 2.3.2.-]
HGS (101933189): hepatocyte growth factor-regulated tyrosine kinase substrate isoform X1 [K12182]
TSG101 (101952754): tumor susceptibility gene 101 protein isoform X1 [K12183]
CHMP4B (101952759): charged multivesicular body protein 4b [K12194]
CHMP6 (101943337): charged multivesicular body protein 6 isoform X2 [K12195]
VPS4B (101936643): vacuolar protein sorting-associated protein 4B [K12196]
VPS4A (101950266): vacuolar protein sorting-associated protein 4A [K12196]
PDCD6IP (101937478): programmed cell death 6-interacting protein isoform X1 [K12200]
XPO1 (101949092): exportin-1 isoform X1 [K14290]
CPSF7 (101932948): cleavage and polyadenylation specificity factor subunit 6/7 [K14398]
CPSF6 (101937857): cleavage and polyadenylation specificity factor subunit 6/7 [K14398]
101943245: interferon-induced GTP-binding protein Mx1-like [K14754]
SUPT4H1 (101950527): transcription elongation factor SPT4 [K15171]
SUPT5H (101938188): transcription elongation factor SPT5 [K15172]
NELFA (101932234): negative elongation factor A [K15179]
NELFB (101946719): negative elongation factor B [K15180]
NELFCD (101938584): negative elongation factor C/D [K15181]
ELL (101941864): RNA polymerase II elongation factor ELL [K15183]
ELL2 (101952454): RNA polymerase II elongation factor ELL [K15183]
ELL3 (101952509): RNA polymerase II elongation factor ELL [K15183]
AFF4 (101931323): AF4/FMR2 family member 4 [K15185]
MLLT3 (101942476): protein AF-9 isoform X1 [K15187]
MLLT1 (101943597): protein ENL isoform X1 [K15187]
CCNT2 (101940605): cyclin T [K15188]
CCNT1 (101947898): cyclin T [K15188]
TNPO3 (101940399): transportin-3 [K15436]
101938405: protein bicaudal D homolog 2-like [K18739]
BICD2 (101942411): protein bicaudal D homolog 2 isoform X1 [K18739]
BICD1 (101947320): protein bicaudal D homolog 1 [K18739]
SAMHD1 (101935270): deoxynucleoside triphosphate triphosphohydrolase SAMHD1 [K22544; EC 3.1.5.-]
PSIP1 (101937738): PC4 and SFRS1-interacting protein [K25057]
SERINC5 (101934200): serine incorporator 5 isoform X1 [K25655]
SERINC3 (101941602): serine incorporator 3 [K25661]
FEZ1 (101934792): fasciculation and elongation protein zeta-1-like [K25663]
MDFIC (101945534): MyoD family inhibitor domain-containing protein [K27688]
